MapMan bin: DNA damage response > base excision repair (BER) > oxoguanine DNA glycosylase (OGG1)
Species: Arabidopsis thaliana
Database: MapMan bin assignment (MapMan store resource 532)
Identifier: 14.5.2
Parent bin: DNA damage response > base excision repair (BER)

Genes assigned to this bin (1):
- OGG1 (8-oxoguanine-DNA glycosylase 1)
